Base excision repair - Thermoproteus tenax
KEGG pathway ttn03410
Organism: Thermoproteus tenax (Prokaryotes > Archaea > Thermoproteota > Thermoproteus)
Genes are placed on KEGG's reference pathway by orthology. The organism may not use every step.
Class: Genetic Information Processing > Replication and repair

Base excision repair (BER) is the predominant DNA damage repair pathway for the processing of small base lesions, derived from oxidation and alkylation damages. BER is normally defined as DNA repair initiated by lesion-specific DNA glycosylases and completed by either of the two sub-pathways: short-patch BER where only one nucleotide is replaced and long-patch BER where 2-13 nucleotides are replaced. Each sub-pathway of BER relies on the formation of protein complexes that assemble at the site of the DNA lesion and facilitate repair in a coordinated fashion. This process of complex formation appears to provide an increase in specificity and efficiency to the BER pathway, thereby facilitating the maintenance of genome integrity by preventing the accumulation of highly toxic repair intermediates.

## Genes
  nth (TTX_0880): DNA endonuclease III [K10773; EC 3.2.2.-, 4.2.99.18]
  pcnaA (TTX_0580): DNA polymerase sliding clamp A (PCNA) [K04802]
  pcnaB (TTX_0869): DNA polymerase sliding clamp [K04802]
  rad2 (TTX_0453): flap-structure endonuclease [K04799; EC 3.1.-.-]
  lig1 (TTX_1883): DNA ligase [K10747; EC 6.5.1.1, 6.5.1.6, 6.5.1.7]
  udgB (TTX_1414): Uracil-DNA glycosylase [K21929; EC 3.2.2.27]
  TTX_1693: uracil DNA glycosylase [K21929; EC 3.2.2.27]
  TTX_1625: Endonuclease IV [K01151; EC 3.1.21.2]
  TTX_1980: DHH family protein, putative single-stranded DNA-specific exonuclease (RecJ-related) [K07462; EC 3.1.-.-]
